GDP-alpha-D-mannose biosynthesis in Tolypocladium capitatum

Class: Nucleotide-sugar biosynthesis. Proteins placed by automatic annotation (unreviewed entries).

Sub-pathway: alpha-D-mannose 1-phosphate from D-fructose 6-phosphate
Step 1 of 2: mannose-6-phosphate isomerase (EC 5.3.1.8). Genes: TCAP_01853 (A0A2K3QKZ7)
  D-mannose 6-phosphate = D-fructose 6-phosphate [RHEA:12356]
Step 2 of 2: phosphomannomutase (EC 5.4.2.8). Genes: TCAP_05542 (A0A2K3QAG1)
  alpha-D-mannose 1-phosphate = D-mannose 6-phosphate [RHEA:11140]

Sub-pathway: GDP-alpha-D-mannose from alpha-D-mannose 1-phosphate (GTP route)
Step 1 of 1: mannose-1-phosphate guanylyltransferase (EC 2.7.7.13). Genes: TCAP_05655 (A0A2K3QA27)
  alpha-D-mannose 1-phosphate + GTP + H(+) = GDP-alpha-D-mannose + diphosphate [RHEA:15229]
